Proteoglycans in cancer - Rattus norvegicus (rat)
KEGG pathway rno05205
Organism: Rattus norvegicus (rat) (Eukaryotes > Animals > Mammals > Rodents)
The steps and any description are KEGG's general ones. This genome's genes are matched to them by orthology.
Class: Human Diseases > Cancer: overview

Many proteoglycans (PGs) in the tumor microenvironment have been shown to be key macromolecules that contribute to biology of various types of cancer including proliferation, adhesion, angiogenesis and metastasis, affecting tumor progress. The four main types of proteoglycans include hyaluronan (HA), which does not occur as a PG but in free form, heparan sulfate proteoglycans (HSPGs), chondroitin sulfate proteoglycans (CSPGs), dematan sulfate proteoglycans (DSPG) and keratan sulfate proteoglycans (KSPGs). Among these proteoglycans such as HA, acting with CD44, promotes tumor cell growth and migration, whereas other proteoglycans such as syndecans (-1~-4), glypican (-1, -3) and perlecan may interact with growth factors, cytokines, morphogens and enzymes through HS chains, also leading to tumor growth and invasion. In contrast, some of the small leucine-rich proteolgycans, such as decorin and lumican, can function as tumor repressors, and modulate the signaling pathways by the interaction of their core proteins and multiple receptors.

Interactions and regulation (reference wiring, genes placed by orthology):
  Hpse/Hpse2 changes state to Sdc1.
  Sdc1 indirectly activates Mapk1/Mapk3 by phosphorylation.
  Mapk1/Mapk3 indirectly induces expression of Mmp9, Plau and Plaur.
  Mmp9 inhibits Sdc1.
  Erbb2 activates Grb2.
  Erbb2 binds Cd44.
  Cd44 activates Vav1/Vav3/Vav2.
  Cd44 binds Hyaluronic acid.
  Vav1/Vav3/Vav2 activates Rac1.
  Grb2 indirectly activates Hras group (Hras, Hrasl1, Kras, Nras, Rras, Rras2, Mras).
  Hras group activates Braf/Raf1/Araf.
  Braf/Raf1/Araf activates Map2k1/Map2k2 by phosphorylation.
  Map2k1/Map2k2 activates Mapk1/Mapk3 by phosphorylation.
  Src activates Hcls1/Cttn by phosphorylation.
  Col1a1/Col1a2 activates Itga2/Itgb1.
  Vtn activates Itgav/Itgb3.
  Vtn binds Heparan sulfate.
  Heparan sulfate binds Itga2/Itgb1.
  Sdc1 activates Itgav/Itgb3.
  Cd44 binds Cdc42 and Iqgap1.
  Iqgap1 activates Mapk1/Mapk3.
  Mapk1/Mapk3 phosphorylates Elk1 and Esr1.
  Esr1 induces expression of Ccnd1.
  Elk1 induces expression of Ccnd1.
  Cdc42 activates Pak1.
  Pak1 binds Flna and Tiam1.
  Tiam1 activates Rac1.
  Rac1 acts indirectly on Pak1.
  The complex of Cdc42 + Iqgap1 binds Actg1l1 group (Actg1l1, Actg1, Actb, Potef-ps1).
  Fn1 binds Heparan sulfate.
  Fn1 activates Itgav/Itgb5.
  Binding domain for HGF in heparin/heparan sulfate binds Hgf.
  Hgf activates Met.
  Met activates Gab1 and Grb2.
  Braf/Raf1/Araf indirectly activates Mapk1/Mapk3 by phosphorylation.
  Gab1 activates Pik3ca group (Pik3ca, Pik3cd, Pik3cb, Pik3r1, Pik3r2, Pik3r3, 134484121 [PIK3CA_B_D]).
  Pik3ca group indirectly activates Akt1/Akt2/Akt3 by phosphorylation.
  Cd44 activates Tiam1, Arhgef1 and Arhgef12.
  Arhgef12 activates Rhoa/Rhoal1.
  Rhoa/Rhoal1 activates Plce1.
  Plce1 acts indirectly on Itpr1/Itpr2/Itpr3.
  Itpr1/Itpr2/Itpr3 indirectly activates Camk2g group (Camk2g, Camk2b, Camk2d, Camk2a).
  Camk2g group phosphorylates Flna.
  Arhgef1 binds Rhoa/Rhoal1.
  Rhoa/Rhoal1 binds Rock1/Rock2.
  Rock1/Rock2 acts indirectly on Ank1/Ank2/Ank3.
  Rock1/Rock2 activates Gab1, Slc9a1 and Ppp1ca group (Ppp1ca, Ppp1cc, Ppp1cb, Ppp1r12a, Ppp1r12b, Ppp1r12c) by phosphorylation.
  Ank1/Ank2/Ank3 binds Tiam1.
  Fn1 activates Itga5/Itgb1 and Sdc2.
  Sdc2 activates Ezr, Rdx and Msn.
  Ezr activates Actg1l1 group.
  Msn activates Actg1l1 group.
  Rdx activates Actg1l1 group.
  Sdc1 activates Wnt1.
  Wnt1 activates Fzd2 group (Fzd2, Fzd3, Fzd4, Fzd5, Fzd8, Fzd6, Fzd7, Fzd1, Fzd9, Fzd10).
  Fzd2 group indirectly activates Ctnnb1.
  Cd44 binds Ank1/Ank2/Ank3.
  Ank1/Ank2/Ank3 activates Itpr1/Itpr2/Itpr3.
  Cd44 binds Nanog and Twist2/Twist1.
  Twist2/Twist1 indirectly induces expression of Mir10a/Mir10b.
  Mir10a/Mir10b inhibits Hoxd10.
  Nanog binds the complex of Ddx5 + Drosha and Stat3.
  Stat3 induces expression of Mir21.
  The complex of Ddx5 + Drosha activates Mir21.
  Fn1 binds Binding domain for FGF2 in heparin/heparan sulfate.
  Fn1 activates Sdc4.
  Binding domain for FGF2 in heparin/heparan sulfate binds Fgf2.
  Fgf2 activates Fgfr1.
  Fgfr1 activates Frs2 and Plcg1/Plcg2.
  Plcg1/Plcg2 indirectly activates Prkca/Prkcb/Prkcg.
  Frs2 indirectly activates the complex of Grb2 + Ptpn11.
  The complex of Grb2 + Ptpn11 activates Sos1/Sos2.
  Sos1/Sos2 activates Hras group.
  Hras group indirectly activates Mapk1/Mapk3 by phosphorylation.
  Itga5/Itgb1 activates Src.
  Src activates Ptk2.
  Sdc4 activates Prkca, Nudt16l1, Pxn and Ptk2.
  The complex of Egfr + Cav1/Cav2/Cav3 acts indirectly on Cd63.
  Binding domain for FGF2 in heparin/heparan sulfate binds Hbegf.
  Fgfr1 indirectly activates Mapk1/Mapk3 by phosphorylation.
  Hbegf activates Egfr.
  Egfr indirectly activates Mapk1/Mapk3 by phosphorylation.
  Gpc1 activates Hbegf and Fgf2.
  Dcn binds Igf1, Egfr, the complex of Tlr2 + Tlr4, Erbb2/Erbb3/Erbb4 and Met.
  Dcn inhibits Tgfb1.
  Igf1 binds Igf1r.
  Igf1r activates Pik3ca group by phosphorylation.
  Pik3ca group indirectly activates Pdpk1.
  Akt1/Akt2/Akt3 indirectly activates Mtor.
  Mtor activates Rps6kb2/Rps6kb1 by phosphorylation.
  Rps6kb2/Rps6kb1 activates the complex of Eif4b + Rps6.
  Pdpk1 indirectly activates Rps6kb2/Rps6kb1.
  Egfr indirectly activates Casp3 and Mapk1/Mapk3.
  Mapk1/Mapk3 indirectly induces expression of Cdkn1a.
  Tgfb1 indirectly induces expression of Mir21.
  Mir21 inhibits Pdcd4.
  Erbb2/Erbb3/Erbb4 indirectly inhibits Ctnnb1, Myc and Hif1a.
  Myc induces expression of Tfap4.
  Tfap4 inhibits Cdkn1a.
  Ctnnb1 induces expression of Vegfa.
  Hif1a induces expression of Vegfa.
  The complex of Tlr2 + Tlr4 indirectly induces expression of Pdcd4, Tnf and Il12b.
  Met binds Cbl.
  Cbl indirectly inhibits Myc, Ctnnb1 and Hif1a.
  Cbl indirectly induces expression of Timp3 and Thbs1.
  Thbs1 inhibits Mmp2 and Mmp9.
  Mmp2 inhibits Vegfa.
  Vegfa inhibits Kdr.
  Mmp9 inhibits Vegfa.
  Timp3 inhibits Mmp2 and Mmp9.
  Heparan sulfate binds Wnt1 group (Wnt1, Wnt2, Wnt2b, Wnt3, Wnt3a, Wnt4, Wnt5b, Wnt5a, Wnt6, Wnt7a, Wnt7b, Wnt8a, Wnt8b, Wnt9a, Wnt9b, Wnt10b, Wnt10a, Wnt11, Wnt16).
  Wnt1 group activates Fzd2 group.
  Gpc3 activates Igf2 and Wnt1 group.
  Igf2 activates Igf1r.
  Igf1r indirectly activates Mapk1/Mapk3 by phosphorylation.
  Shh/Ihh binds Heparan sulfate.
  Shh/Ihh activates Gpc3.
  Shh/Ihh dissociates from Ptch1.
  Ptch1 binds Smo.
  Lum activates Faslg.
  Lum inhibits Mdm2 and Tgfb2.
  Faslg activates Fas.
  Tgfb2 indirectly activates Smad2 by phosphorylation.
  Mdm2 inhibits Tp53.
  Hspg2 activates Itga2/Itgb1 and Vegfa.
  Hspg2 changes state to Hspg2.
  Itga2/Itgb1 activates Ptpn6 and Prkaca/Prkacb.
  Ptpn6 inhibits Kdr by dephosphorylation.
  Prkaca/Prkacb activates Ptk2 by phosphorylation.
  Ptk2 activates Mapk13 group (Mapk13, Mapk12, Mapk11, Mapk14).
  Mapk13 group activates Hspb2 by phosphorylation.
  Vegfa activates Kdr.
  Heparan sulfate binds Vegfa.

Genes:
  Mir10a (100313996): rno-miR-10a-5p [K16864]
  Mir21 (100314000): rno-miR-21-5p [K16863]
  Mir10b (100314226): rno-miR-10b-5p [K16864]
  Fzd7 (100360552): frizzled-7 precursor [K02432]
  Actg1l1 (100361457): actin [K05692]
  Braf (114486): serine/threonine-protein kinase B-raf isoform X6 [K04365; EC 2.7.11.1]
  Wnt2 (114487): protein Wnt-2 [K00182]
  Plce1 (114633): 1-phosphatidylinositol 4,5-bisphosphate phosphodiesterase epsilon-1 [K05860; EC 3.1.4.11]
  Wnt7a (114850): protein Wnt-7a precursor [K00572]
  Cdkn1a (114851): cyclin-dependent kinase inhibitor 1 [K06625]
  Wnt2b (116466): protein Wnt-2b [K00182]
  Mapk1 (116590): mitogen-activated protein kinase 1 [K04371; EC 2.7.11.24]
  Ppp1r12a (116670): protein phosphatase 1 regulatory subunit 12A [K06270]
  Ptpn6 (116689): tyrosine-protein phosphatase non-receptor type 6 [K05697; EC 3.1.3.48]
  Rhoa (117273): transforming protein RhoA [K04513]
  Potef-ps1 (120098222): POTE ankyrin domain family member F [K05692]
  134484121: LOW QUALITY PROTEIN: phosphatidylinositol 4,5-bisphosphate 3-kinase catalytic subunit alpha isoform-like [K00922; EC 2.7.1.153]
  Wnt11 (140584): protein Wnt-11 [K01384]
  Hspb2 (161476): heat shock protein beta-2 isoform 1 [K09543]
  Map2k1 (170851): dual specificity mitogen-activated protein kinase kinase 1 [K04368; EC 2.7.12.2]
  Pik3ca (170911): phosphatidylinositol 4,5-bisphosphate 3-kinase catalytic subunit alpha isoform [K00922; EC 2.7.1.153]
  Itga2 (170921): integrin alpha-2 [K06481]
  Camk2g (171140): calcium/calmodulin-dependent protein kinase type II subunit gamma [K04515; EC 2.7.11.17]
  Akt1 (24185): RAC-alpha serine/threonine-protein kinase [K04456; EC 2.7.11.1]
  Camk2b (24245): calcium/calmodulin-dependent protein kinase type II subunit beta isoform 2 [K04515; EC 2.7.11.17]
  Camk2d (24246): calcium/calmodulin-dependent protein kinase type II subunit delta [K04515; EC 2.7.11.17]
  Egfr (24329): epidermal growth factor receptor precursor [K04361; EC 2.7.10.1]
  Erbb2 (24337): receptor tyrosine-protein kinase erbB-2 precursor [K05083; EC 2.7.10.1]
  Hgf (24446): hepatocyte growth factor preproprotein [K05460]
  Igf1 (24482): insulin-like growth factor I isoform d preproprotein [K05459]
  Igf2 (24483): insulin-like growth factor II isoform 2 preproprotein [K13769]
  Itgb1 (24511): integrin beta-1 precursor [K05719]
  Kras (24525): GTPase KRas [K07827]
  Met (24553): hepatocyte growth factor receptor precursor [K05099; EC 2.7.10.1]
  Myc (24577): myc proto-oncogene protein [K04377]
  Nras (24605): GTPase NRas [K07828]
  Fas (246097): tumor necrosis factor receptor superfamily member 6 precursor [K04390]
  Ppp1ca (24668): serine/threonine-protein phosphatase PP1-alpha catalytic subunit [K06269; EC 3.1.3.16]
  Ppp1cc (24669): serine/threonine-protein phosphatase PP1-gamma catalytic subunit isoform 1 [K06269; EC 3.1.3.16]
  Prkca (24680): protein kinase C alpha type [K02677; EC 2.7.11.13]
  Prkcg (24681): protein kinase C gamma type [K19663; EC 2.7.11.13]
  Raf1 (24703): RAF proto-oncogene serine/threonine-protein kinase [K04366; EC 2.7.11.1]
  Sdc4 (24771): syndecan-4 precursor [K16338]
  Slc9a1 (24782): sodium/hydrogen exchanger 1 [K05742]
  Tnf (24835): tumor necrosis factor [K03156]
  Tp53 (24842): cellular tumor antigen p53 [K04451]
  Wnt1 (24881): proto-oncogene Wnt-1 precursor [K03209]
  Wnt3 (24882): proto-oncogene Wnt-3 [K00312]
  Esr1 (24890): estrogen receptor [K08550]
  Prkcb (25023): protein kinase C beta type isoform 2 [K19662; EC 2.7.11.13]
  Stat3 (25125): signal transducer and activator of transcription 3 [K04692]
  Vav1 (25156): proto-oncogene vav [K05730]
  Sdc1 (25216): syndecan-1 precursor [K06257]
  Akt2 (25233): RAC-beta serine/threonine-protein kinase [K04456; EC 2.7.11.1]
  Gpc3 (25236): glypican-3 precursor [K08109]
  Itpr1 (25262): inositol 1,4,5-trisphosphate receptor type 1 isoform 3 [K04958]
  Smo (25273): smoothened homolog precursor [K06226]
  Timp3 (25358): metalloproteinase inhibitor 3 precursor [K16866]
  Faslg (25385): tumor necrosis factor ligand superfamily member 6 [K04389]
  Camk2a (25400): calcium/calmodulin-dependent protein kinase type II subunit alpha [K04515; EC 2.7.11.17]
  Casp3 (25402): caspase-3 [K02187; EC 3.4.22.56]
  Cav1 (25404): caveolin-1 isoform alpha [K06278]
  Cd44 (25406): CD44 antigen precursor [K06256]
  Hbegf (25433): proheparin-binding EGF-like growth factor precursor [K08523]
  Mras (25482): ras-related protein M-Ras [K07831]
  Pik3r1 (25513): phosphatidylinositol 3-kinase regulatory subunit alpha [K02649]
  Rock2 (25537): rho-associated protein kinase 2 [K17388; EC 2.7.11.39]
  Kdr (25589): vascular endothelial growth factor receptor 2 precursor [K05098; EC 2.7.10.1]
  Ppp1cb (25594): serine/threonine-protein phosphatase PP1-beta catalytic subunit [K06269; EC 3.1.3.16]
  Ptk2 (25614): focal adhesion kinase 1 [K05725; EC 2.7.10.2]
  Sdc2 (25615): syndecan-2 precursor [K16336]
  Plau (25619): urokinase-type plasminogen activator precursor [K01348; EC 3.4.21.73]
  Ptpn11 (25622): tyrosine-protein phosphatase non-receptor type 11 isoform 2 [K07293; EC 3.1.3.48]
  Prkaca (25636): cAMP-dependent protein kinase catalytic subunit alpha [K04345; EC 2.7.11.11]
  Fn1 (25661): fibronectin precursor [K05717]
  Itpr3 (25679): inositol 1,4,5-trisphosphate receptor type 3 [K04960]
  Ctsl (25697): procathepsin L preproprotein [K01365; EC 3.4.22.15]
  Igf1r (25718): insulin-like growth factor 1 receptor precursor [K05087; EC 2.7.10.1]
  Plcg1 (25738): 1-phosphatidylinositol 4,5-bisphosphate phosphodiesterase gamma-1 [K01116; EC 3.1.4.11]
  Itgb5 (257645): integrin beta-5 precursor [K06588]
  Fzd9 (266608): frizzled-9 precursor [K02842]
  Fzd3 (266715): frizzled-3 precursor [K02329]
  Fzd6 (282581): frizzled-6 precursor [K02376]
  Wnt5b (282582): protein Wnt-5b precursor [K00444]
  Wnt9a (287357): protein Wnt-9a precursor [K01064]
  Ddx5 (287765): probable ATP-dependent RNA helicase DDX5 [K12823; EC 5.6.2.7]
  Actg1 (287876): actin, cytoplasmic 2 [K05692]
  Hcls1 (288077): hematopoietic lineage cell-specific protein [K06106]
  Dcn (29139): decorin precursor [K04660]
  Cav3 (29161): caveolin-3 [K12959]
  Wnt8a (291678): protein Wnt-8a precursor [K00714]
  Vtn (29169): vitronectin precursor [K06251]
  Cd63 (29186): CD63 antigen [K06497]
  Tlr4 (29260): toll-like receptor 4 precursor [K10160]
  Itgb3 (29302): integrin beta-3 precursor [K06493]
  Rps6 (29304): 40S ribosomal protein S6 [K02991]
  Plcg2 (29337): 1-phosphatidylinositol 4,5-bisphosphate phosphodiesterase gamma-2 [K05859; EC 3.1.4.11]
  Prkacb (293508): cAMP-dependent protein kinase catalytic subunit beta [K04345; EC 2.7.11.11]
  Smad2 (29357): mothers against decapentaplegic homolog 2 [K04500]
  Hras (293621): GTPase HRas [K02833]
  Flna (293860): filamin-A [K04437]
  Col1a1 (29393): collagen alpha-1(I) chain precursor [K06236]
  Wnt8b (293990): protein Wnt-8b [K00714]
  Akt3 (29414): RAC-gamma serine/threonine-protein kinase [K04456; EC 2.7.11.1]
  Pak1 (29431): serine/threonine-protein kinase PAK 1 [K04409; EC 2.7.11.1]
  Erbb3 (29496): receptor tyrosine-protein kinase erbB-3 precursor [K05084; EC 2.7.10.1]
  Shh (29499): sonic hedgehog protein precursor [K11988]
  Mapk13 (29513): mitogen-activated protein kinase 13 [K04441; EC 2.7.11.24]
  Vav3 (295378): guanine nucleotide exchange factor VAV3 [K05730]
  Hif1a (29560): hypoxia-inducible factor 1-alpha [K08268]
  Itgav (296456): integrin alpha-V isoform X1 [K06487]
  Vav2 (296603): guanine nucleotide exchange factor VAV2 [K05730]
  Rhoal1 (297173): ras homolog gene family, member A [K04513]
  Pik3r2 (29741): phosphatidylinositol 3-kinase regulatory subunit beta [K02649]
  Eif4b (300253): eukaryotic translation initiation factor 4B [K03258]
  Wnt3a (303181): protein Wnt-3a [K00312]
  Wnt9b (303586): protein Wnt-9b precursor [K01064]
  Hoxd10 (303991): homeobox protein Hox-D10 [K09295]
  Tiam1 (304109): T-lymphoma invasion and metastasis-inducing protein 1 [K05731]
  Ppp1r12b (304813): protein phosphatase 1 regulatory subunit 12B [K12329]
  Ank1 (306570): ankyrin-1 isoform 1 [K10380]
  Drosha (310159): ribonuclease 3 [K03685; EC 3.1.26.3]
  Tlr2 (310553): toll-like receptor 2 precursor [K10159]
  Hspg2 (313641): basement membrane-specific heparan sulfate proteoglycan core protein isoform X1 [K06255]
  Sos1 (313845): son of sevenless homolog 1 [K03099]
  Elk1 (314436): ETS domain-containing protein Elk-1 [K04375]
  Frs2 (314850): fibroblast growth factor receptor substrate 2 [K12461]
  Mdm2 (314856): E3 ubiquitin-protein ligase Mdm2 [K06643; EC 2.3.2.27]
  Wnt7b (315196): protein Wnt-7b [K00572]
  Wnt10b (315294): protein Wnt-10b precursor [K01357]
  Itga5 (315346): integrin alpha-5 [K06484]
  Rdx (315655): radixin [K05762]
  Wnt6 (316526): protein Wnt-6 precursor [K00445]
  Wnt10a (316527): protein Wnt-10a precursor [K01357]
  Fzd5 (317674): frizzled-5 precursor [K02375]
  Tfap4 (360482): transcription factor AP-4 [K09108]
  Pxn (360820): paxillin [K05760]
  Gab1 (361388): GRB2-associated-binding protein 1 [K09593]
  Rras (361568): ras-related protein R-Ras [K07829]
  Iqgap1 (361598): ras GTPase-activating-like protein IQGAP1 [K16848]
  Rps6kb2 (361696): ribosomal protein S6 kinase beta-2 [K04688; EC 2.7.11.1]
  Ank3 (361833): ankyrin-3 isoform 2 [K09259]
  Ank2 (362036): ankyrin-2 [K09255]
  Cav2 (363425): caveolin-2 [K12958]
  Rac1 (363875): ras-related C3 botulinum toxin substrate 1 [K04392]
  Fzd10 (363913): frizzled-10 precursor [K02842]
  Fzd8 (364754): frizzled-8 precursor [K02375]
  Rras2 (365355): ras-related protein R-Ras2 [K07830]
  Pik3cd (366508): phosphatidylinositol 4,5-bisphosphate 3-kinase catalytic subunit delta isoform [K00922; EC 2.7.1.153]
  Arhgef12 (367072): rho guanine nucleotide exchange factor 12 [K07532]
  Hrasl1 (367858): GTPase HRas [K02833]
  Hpse2 (368128): inactive heparanase-2 precursor [K07965; EC 3.2.1.-]
  Nanog (414065): homeobox protein NANOG [K10164]
  Thbs1 (445442): thrombospondin-1 precursor [K16857]
  Nudt16l1 (497867): tudor-interacting repair regulator protein [K16867]
  Ppp1r12c (499076): protein phosphatase 1 regulatory subunit 12C [K17457]
  Wnt16 (500047): protein Wnt-16 precursor [K01558]
  Cbl (500985): E3 ubiquitin-protein ligase CBL isoform X2 [K04707; EC 2.3.2.27]
  Mapk3 (50689): mitogen-activated protein kinase 3 [K04371; EC 2.7.11.24]
  Plaur (50692): urokinase plasminogen activator surface receptor precursor [K03985]
  Fgf2 (54250): fibroblast growth factor 2 [K18497]
  Ezr (54319): ezrin [K08007]
  Mtor (56718): serine/threonine-protein kinase mTOR [K07203; EC 2.7.11.1]
  Fzd1 (58868): frizzled-1 precursor [K02432]
  Ccnd1 (58919): G1/S-specific cyclin-D1 [K04503]
  Gpc1 (58920): glypican-1 precursor [K08107]
  Map2k2 (58960): dual specificity mitogen-activated protein kinase kinase 2 [K04369; EC 2.7.12.2]
  Tgfb1 (59086): transforming growth factor beta-1 proprotein precursor [K13375]
  Erbb4 (59323): receptor tyrosine-protein kinase erbB-4 precursor [K05085; EC 2.7.10.1]
  Twist2 (59327): twist-related protein 2 [K09069]
  Arhgef1 (60323): rho guanine nucleotide exchange factor 1 [K12330]
  Mapk12 (60352): mitogen-activated protein kinase 12 [K04441; EC 2.7.11.24]
  Cttn (60465): src substrate cortactin isoform 2 [K06106]
  Pik3r3 (60664): phosphatidylinositol 3-kinase regulatory subunit gamma [K02649]
  Pdcd4 (64031): programmed cell death protein 4 [K16865]
  Araf (64363): serine/threonine-protein kinase A-Raf isoform 1 [K08845; EC 2.7.11.1]
  Cdc42 (64465): cell division control protein 42 homolog [K04393]
  Fzd2 (64512): frizzled-2 precursor [K02235]
  Hpse (64537): heparanase precursor [K07964; EC 3.2.1.166]
  Il12b (64546): interleukin-12 subunit beta precursor [K05425]
  Fzd4 (64558): frizzled-4 precursor [K02354]
  Wnt5a (64566): protein Wnt-5a precursor [K00444]
  Mapk11 (689314): mitogen-activated protein kinase 11 [K04441; EC 2.7.11.24]
  Fgfr1 (79114): fibroblast growth factor receptor 1 precursor [K04362; EC 2.7.10.1]
  Grb2 (81504): growth factor receptor-bound protein 2 [K04364]
  Msn (81521): moesin [K05763]
  Mapk14 (81649): mitogen-activated protein kinase 14 [K04441; EC 2.7.11.24]
  Itpr2 (81678): inositol 1,4,5-trisphosphate receptor type 2 [K04959]
  Lum (81682): lumican precursor [K08122]
  Mmp2 (81686): 72 kDa type IV collagenase precursor [K01398; EC 3.4.24.24]
  Mmp9 (81687): matrix metalloproteinase-9 precursor [K01403; EC 3.4.24.35]
  Pdpk1 (81745): 3-phosphoinositide-dependent protein kinase 1 [K06276; EC 2.7.11.1]
  Rock1 (81762): rho-associated protein kinase 1 [K04514; EC 2.7.11.39]
  Tgfb2 (81809): transforming growth factor beta-2 proprotein precursor [K13376]
  Actb (81822): actin, cytoplasmic 1 [K05692]
  Vegfa (83785): vascular endothelial growth factor A isoform 6 precursor [K05448]
  Src (83805): proto-oncogene tyrosine-protein kinase Src [K05704; EC 2.7.10.2]
  Rps6kb1 (83840): ribosomal protein S6 kinase beta-1 [K04688; EC 2.7.11.1]
  Col1a2 (84352): collagen alpha-2(I) chain precursor [K06236]
  Ctnnb1 (84353): catenin beta-1 [K02105]
  Ihh (84399): indian hedgehog protein precursor [K11989]
  Wnt4 (84426): protein Wnt-4 precursor [K00408]
  Pik3cb (85243): phosphatidylinositol 4,5-bisphosphate 3-kinase catalytic subunit beta isoform [K00922; EC 2.7.1.153]
  Sos2 (85384): son of sevenless homolog 2 [K03099]
  Twist1 (85489): twist-related protein 1 [K09069]
  Ptch1 (89830): protein patched homolog 1 isoform 2 [K06225]

Compounds on the reference map, across all species:
Dermatan sulfate; Keratan sulfate; Chondroitin sulfate; Heparan sulfate; Hyaluronic acid; Binding domain for FGF2 in heparin/heparan sulfate; Binding domain for HGF in heparin/heparan sulfate

Related pathways:
  MAPK signaling pathway; Calcium signaling pathway; HIF-1 signaling pathway; mTOR signaling pathway; PI3K-Akt signaling pathway; Apoptosis; Wnt signaling pathway; Hedgehog signaling pathway; TGF-beta signaling pathway; VEGF signaling pathway; Focal adhesion; Adherens junction; Regulation of actin cytoskeleton

References:
  Bourguignon LY. Hyaluronan-mediated CD44 activation of RhoGTPase signaling and cytoskeleton function promotes tumor progression. Semin Cancer Biol 18:251-9 (2008) doi:10.1016/j.semcancer.2008.03.007
  Briggs MW and Sacks DB. IQGAP1 as signal integrator: Ca2+, calmodulin, Cdc42 and the cytoskeleton. FEBS Lett 542:7-11 (2003) doi:10.1016/S0014-5793(03)00333-8
  Bourguignon LY et al. Hyaluronan-mediated CD44 interaction with RhoGEF and Rho kinase promotes Grb2-associated binder-1 phosphorylation and phosphatidylinositol 3-kinase signaling leading to cytokine (macrophage-colony stimulating factor) production and breast tumor progression. J Biol Chem 278:29420-34 (2003) doi:10.1074/jbc.M301885200
  Bourguignon LY et al. Hyaluronan-CD44 interaction with IQGAP1 promotes Cdc42 and ERK signaling, leading to actin binding, Elk-1/estrogen receptor transcriptional activation, and ovarian cancer progression. J Biol Chem 280:11961-72 (2005) doi:10.1074/jbc.M411985200
  Turley EA et al. Signaling properties of hyaluronan receptors. J Biol Chem 277:4589-92 (2002) doi:10.1074/jbc.R100038200
  Bourguignon LY et al. Interaction between the adhesion receptor, CD44, and the oncogene product, p185HER2, promotes human ovarian tumor cell activation. J Biol Chem 272:27913-8 (1997) PMID:9346940
  Neill T et al. Decorin: a guardian from the matrix. Am J Pathol 181:380-7 (2012) doi:10.1016/j.ajpath.2012.04.029
  Neill T et al. Decorin antagonizes the angiogenic network: concurrent inhibition of Met, hypoxia inducible factor 1alpha, vascular endothelial growth factor A, and induction of thrombospondin-1 and TIMP3. J Biol Chem 287:5492-506 (2012) doi:10.1074/jbc.M111.283499
  Goldoni S et al. Decorin is a novel antagonistic ligand of the Met receptor. J Cell Biol 185:743-54 (2009) doi:10.1083/jcb.200901129
  Zhu JX et al. Decorin evokes protracted internalization and degradation of the epidermal growth factor receptor via caveolar endocytosis. J Biol Chem 280:32468-79 (2005) doi:10.1074/jbc.M503833200
  Buraschi S et al. Decorin antagonizes Met receptor activity and down-regulates {beta}-catenin and Myc levels. J Biol Chem 285:42075-85 (2010) doi:10.1074/jbc.M110.172841
  Goldoni S and Iozzo RV. Tumor microenvironment: Modulation by decorin and related molecules harboring leucine-rich tandem motifs. Int J Cancer 123:2473-9 (2008) doi:10.1002/ijc.23930
  Sofeu Feugaing DD et al. More than matrix: the multifaceted role of decorin in cancer. Eur J Cell Biol 92:1-11 (2013) doi:10.1016/j.ejcb.2012.08.004
  Merline R et al. Signaling by the matrix proteoglycan decorin controls inflammation and cancer through PDCD4 and MicroRNA-21. Sci Signal 4:ra75 (2011) doi:10.1126/scisignal.2001868
  Teng YH et al. Molecular functions of syndecan-1 in disease. Matrix Biol 31:3-16 (2012) doi:10.1016/j.matbio.2011.10.001
  Derksen PW et al. Cell surface proteoglycan syndecan-1 mediates hepatocyte growth factor binding and promotes Met signaling in multiple myeloma. Blood 99:1405-10 (2002) doi:10.1182/blood.V99.4.1405
  Fux L et al. Heparanase: busy at the cell surface. Trends Biochem Sci 34:511-9 (2009) doi:10.1016/j.tibs.2009.06.005
  Purushothaman A et al. Heparanase stimulation of protease expression implicates it as a master regulator of the aggressive tumor phenotype in myeloma. J Biol Chem 283:32628-36 (2008) doi:10.1074/jbc.M806266200
  Beauvais DM et al. Syndecan-1 regulates alphavbeta3 and alphavbeta5 integrin activation during angiogenesis and is blocked by synstatin, a novel peptide inhibitor. J Exp Med 206:691-705 (2009) doi:10.1084/jem.20081278
  Mahtouk K et al. The HGF/MET pathway as target for the treatment of multiple myeloma and B-cell lymphomas. Biochim Biophys Acta 1806:208-19 (2010) doi:10.1016/j.bbcan.2010.07.006
  Munesue S et al. The role of syndecan-2 in regulation of actin-cytoskeletal organization of Lewis lung carcinoma-derived metastatic clones. Biochem J 363:201-9 (2002) doi:10.1042/bj3630201
  Nugent MA and Iozzo RV. Fibroblast growth factor-2. Int J Biochem Cell Biol 32:115-20 (2000) doi:10.1016/S1357-2725(99)00123-5
  Baciu PC et al. Syndesmos, a protein that interacts with the cytoplasmic domain of syndecan-4, mediates cell spreading and actin cytoskeletal organization. J Cell Sci 113 Pt 2:315-24 (2000)
  Thodeti CK et al. ADAM12/syndecan-4 signaling promotes beta 1 integrin-dependent cell spreading through protein kinase Calpha and RhoA. J Biol Chem 278:9576-84 (2003) doi:10.1074/jbc.M208937200
  Beauvais DM and Rapraeger AC. Syndecans in tumor cell adhesion and signaling. Reprod Biol Endocrinol 2:3 (2004) doi:10.1186/1477-7827-2-3
  Morgan MR et al. Synergistic control of cell adhesion by integrins and syndecans. Nat Rev Mol Cell Biol 8:957-69 (2007) doi:10.1038/nrm2289
  Filmus J et al. Glypicans. Genome Biol 9:224 (2008) doi:10.1186/gb-2008-9-5-224
  Filmus J and Capurro M. Glypican-3: a marker and a therapeutic target in hepatocellular carcinoma. FEBS J 280:2471-6 (2013) doi:10.1111/febs.12126
  Gao W and Ho M. The role of glypican-3 in regulating Wnt in hepatocellular carcinomas. Cancer Rep 1:14-19 (2011)
  Filmus J and Capurro M. The role of glypicans in Hedgehog signaling. Matrix Biol 35:248-52 (2014) doi:10.1016/j.matbio.2013.12.007
  Cheng W et al. Glypican-3-mediated oncogenesis involves the Insulin-like growth factor-signaling pathway. Carcinogenesis 29:1319-26 (2008) doi:10.1093/carcin/bgn091
  Iozzo RV and Sanderson RD. Proteoglycans in cancer biology, tumour microenvironment and angiogenesis. J Cell Mol Med 15:1013-31 (2011) doi:10.1111/j.1582-4934.2010.01236.x
  Nikitovic D et al. Lumican, a small leucine-rich proteoglycan. IUBMB Life 60:818-23 (2008) doi:10.1002/iub.131
